Otc
Organism: Mus musculus (translated from human by orthology)
Evidence: text mining, prediction, high-throughput screens or automatic expansion of pathway diagrams; not curated as such by hand
Identifier: P11725
Protein name: Ornithine transcarbamylase, mitochondrial

Text-mined or predicted regulation:
- Hnf4a (Hepatocyte nuclear factor 4-alpha) induces transcription of Otc [ExTRI, GEREDB, PAZAR, DoRothEA confidence D; PMID 11994307, 8288597, 8496174]
- Transcription factors without a cited paper, each regulates transcription of Otc: Cebpa [HOCOMOCO, PAZAR, DoRothEA confidence C]; Ctcf, Egr1, Gata2 [PAZAR, DoRothEA confidence D]